EMBL GEMs Thermodesulfovibrio thiophilus DSM 17215: Fatty acid activation
Organism: Thermodesulfovibrio thiophilus DSM 17215
3 reactions and 1 gene.
The model file names no subsystems; reactions are grouped by the subsystem or pathway that their identifiers have in BiGG, VMH, KEGG or MetaCyc, so a group may be only a fragment of its pathway.

reaction | equation | compartment | EC | gene rule | PMID
FACOAL160: Fatty acid  CoA ligase  hexadecanoate | ATP + CoA + Hexadecanoate (n-C16:0) → AMP + Palmitoyl-CoA (n-C16:0CoA) + Diphosphate | cytosol | 6.2.1.3 | WP_028844319.1 | -
FACOAL161: Fatty acid  CoA ligase  hexadecenoate | ATP + CoA + Hexadecenoate (n-C16:1) → AMP + Hexadecenoyl-CoA (n-C16:1CoA) + Diphosphate | cytosol | - | WP_028844319.1 | -
FACOAL181: Fatty acid  CoA ligase  octadecenoate | ATP + CoA + Octadecenoate (n-C18:1) → AMP + Octadecenoyl-CoA (n-C18:1CoA) + Diphosphate | cytosol | - | WP_028844319.1 | -